Heme O biosynthesis in Maribacter cobaltidurans

Class: Porphyrin-containing compound metabolism. Proteins placed by automatic annotation (unreviewed entries).

Sub-pathway: heme O from protoheme
Step 1 of 1: heme o synthase (EC 2.5.1.141). Genes: cyoE (CJ263_04170, A0A223V269)
  heme b + (2E,6E)-farnesyl diphosphate + H2O = Fe(II)-heme o + diphosphate [RHEA:28070]
